Pathway: Oxidative phosphorylation - Novosphingobium capsulatum
KEGG pathway ncp00190
Organism: Novosphingobium capsulatum (Prokaryotes > Bacteria > Alphaproteobacteria > Novosphingobium)
Projected from a reference pathway through KEGG orthologs, so not all of it need apply to this organism.
Only part of this genome's gene assignments is listed here.
Class: Metabolism > Energy metabolism

## Reactions
* Succinate + Quinone => Fumarate + Hydroquinone. Quinone + Succinate <=> Hydroquinone + Fumarate (R02164, EC 1.3.5.1). Catalysed by succinate dehydrogenase flavoprotein subunit: sdhA (U0041_12780); succinate dehydrogenase cytochrome b subunit: sdhC (U0041_12790); succinate dehydrogenase membrane anchor subunit: sdhD (U0041_12785).
* Ubiquinone + NADH + H+ => Ubiquinol + NAD+. Ubiquinone + NADH + H+ + 4 H+ <=> Ubiquinol + NAD+ + 4 H+ (R11945, EC 7.1.1.2). Catalysed by NADH-quinone oxidoreductase subunit A: ndhC (U0041_14390); NADH-quinone oxidoreductase subunit E: nuoE (U0041_14360); NADH-quinone oxidoreductase subunit F: nuoF (U0041_14355); NADH-quinone oxidoreductase subunit G: nuoG (U0041_14350); NADH-quinone oxidoreductase subunit H: nuoH (U0041_14345); NADH-quinone oxidoreductase subunit I: nuoI (U0041_14340); NADH-quinone oxidoreductase subunit K: nuoK (U0041_14330); NADH-quinone oxidoreductase subunit L: nuoL (U0041_14325); NADH-quinone oxidoreductase subunit N: nuoN (U0041_14315).

## Other genes on the map
* ccoN (U0041_08570): cytochrome c oxidase cbb3-type subunit I [K00404; EC 7.1.1.9]
* ccoO (U0041_08575): cytochrome c oxidase cbb3-type subunit II [K00405]
* ccoP (U0041_08585): cytochrome c oxidase cbb3-type subunit III [K00406]
* petA (U0041_02890): ubiquinol-cytochrome c reductase iron-sulfur subunit [K00411; EC 7.1.1.8]
* U0041_02885: cytochrome b N-terminal domain-containing protein [K00412]
* cydX (U0041_18830): cytochrome bd-I ubiquinol oxidase subunit X [K00424; EC 7.1.1.7]
* cydX (U0041_19370): cytochrome bd-I ubiquinol oxidase subunit X [K00424; EC 7.1.1.7]
* U0041_18840: cytochrome ubiquinol oxidase subunit I [K00425; EC 7.1.1.7]
* cydB (U0041_18835): cytochrome bd ubiquinol oxidase subunit II [K00426; EC 7.1.1.7]
* cydB (U0041_19375): cytochrome bd ubiquinol oxidase subunit II [K00426; EC 7.1.1.7]
* ppa (U0041_01835): inorganic pyrophosphatase [K01507; EC 3.6.1.1]
* U0041_21730: F0F1 ATP synthase subunit A [K02108]
* U0041_15110: ATPase [K02109]
* U0041_21735: F0F1 ATP synthase subunit C [K02110]
* atpD (U0041_14770): F-type H+/Na+-transporting ATPase subunit beta [K02112; EC 7.1.2.2, 7.2.2.1]
* atpD (U0041_21710): F-type H+/Na+-transporting ATPase subunit beta [K02112; EC 7.1.2.2, 7.2.2.1]
* U0041_21750: FoF1 ATP synthase subunit gamma [K02115]
* ctaD (U0041_04615): cytochrome c oxidase subunit I [K02274; EC 7.1.1.9]
* coxB (U0041_04610): cytochrome c oxidase subunit II [K02275; EC 7.1.1.9]
* cyoA (U0041_11925): cytochrome o ubiquinol oxidase subunit II [K02297; EC 7.1.1.3]
* cyoB (U0041_11930): cytochrome o ubiquinol oxidase subunit I [K02298; EC 7.1.1.3]
* cyoC (U0041_11935): cytochrome o ubiquinol oxidase subunit III [K02299]
* cyoD (U0041_11940): cytochrome o ubiquinol oxidase subunit IV [K02300]
* U0041_00875: cytochrome c family protein [K08738]
* U0041_05590: c-type cytochrome [K08738]

## Modules complete in this genome
* Cytochrome c oxidase, cbb3-type (M00156)
* Cytochrome bd ubiquinol oxidase (M00153)
* NADH:quinone oxidoreductase, prokaryotes (M00144)
* Succinate dehydrogenase, prokaryotes (M00149)
* Cytochrome bc1 complex respiratory unit (M00151)
* Cytochrome c oxidase, prokaryotes (M00155)
* Cytochrome o ubiquinol oxidase (M00417)
* F-type ATPase, prokaryotes and chloroplasts (M00157)
